Glyoxylate cycle in Streptomyces alboflavus

Class: Carbohydrate metabolism. Proteins placed by automatic annotation (unreviewed entries).

Sub-pathway: (S)-malate from isocitrate
Step 2 of 2: malate synthase (EC 2.3.3.9). Genes: SMD44_06874 (A0A1Z1WLS9)
  glyoxylate + acetyl-CoA + H2O = (S)-malate + CoA + H(+) [RHEA:18181]
